Sphingolipid metabolism - Porphyromonas gingivalis TDC60
KEGG pathway pgt00600
Organism: Porphyromonas gingivalis TDC60 (Prokaryotes > Bacteria > Bacteroidota > Porphyromonas)
Projected from a reference pathway through KEGG orthologs, so not all of it need apply to this organism.
Class: Metabolism > Lipid metabolism

Reactions
Palmitoyl-CoA => 3-Dehydrosphinganine. Palmitoyl-CoA + L-Serine <=> 3-Dehydrosphinganine + CoA + CO2 (R01281, EC 2.3.1.50). Catalysed by serine palmitoyltransferase: bioF-3 (PGTDC60_1355).
3-Dehydrosphinganine => Oxidized ceramide. 3-Dehydrosphinganine + Acyl-CoA <=> Oxidized ceramide + CoA (R13552, EC 2.3.1.-). Catalysed by bacterial ceramide synthase: PGTDC60_0556.
Oxidized ceramide <=> Dihydroceramide (R13564, EC 1.-.-.-). Catalysed by ceramide reductase: PGTDC60_0227.
Digalactosylceramide => Galactosylceramide. Digalactosylceramide + H2O <=> Galactosylceramide + D-Galactose (R04019, EC 3.2.1.22). Catalysed by alpha-galactosidase: PGTDC60_0363.
Lactosylceramide => Glucosylceramide. Lactosylceramide + H2O <=> Glucosylceramide + D-Galactose (R03355, EC 3.2.1.23). Catalysed by beta-galactosidase: lacZ-2 (PGTDC60_0824), lacZ-1 (PGTDC60_1791).
Gangliotriaosylceramide-II3 sulfate => Lactosylceramide sulfate. Gangliotriaosylceramide-II3 sulfate + H2O <=> Lactosylceramide sulfate + N-Acetyl-D-galactosamine (R12963, EC 3.2.1.52). Catalysed by hexosaminidase: nahA (PGTDC60_0040).
GM4 => Galactosylceramide. Galactosylceramide + N-Acetylneuraminate <=> GM4 + H2O (R04018, EC 3.2.1.18). Catalysed by sialidase-1: PGTDC60_1468.
Globoside => alpha-D-Galactosyl-(1->4)-beta-D-galactosyl-(1->4)-beta-D-glucosyl-(1<->1)-ceramide. alpha-D-Galactosyl-(1->4)-beta-D-galactosyl-(1->4)-beta-D-glucosyl-(1<->1)-ceramide + N-Acetyl-D-galactosamine <=> Globoside + H2O (R04184, EC 3.2.1.52). Catalysed by hexosaminidase: nahA.
alpha-D-Galactosyl-(1->4)-beta-D-galactosyl-(1->4)-beta-D-glucosyl-(1<->1)-ceramide => Lactosylceramide. alpha-D-Galactosyl-(1->4)-beta-D-galactosyl-(1->4)-beta-D-glucosyl-(1<->1)-ceramide + H2O <=> D-Galactose + Lactosylceramide (R03618, EC 3.2.1.22). Catalysed by alpha-galactosidase: PGTDC60_0363.
N-Acetyl-D-galactosaminyl-(N-acetylneuraminyl)-D-galactosyl-D-glucosylceramide => GM3. N-Acetyl-D-galactosaminyl-(N-acetylneuraminyl)-D-galactosyl-D-glucosylceramide + H2O <=> GM3 + N-Acetyl-D-galactosamine (R04586, EC 3.2.1.52). Catalysed by hexosaminidase: nahA.
GM3 => Lactosylceramide. Lactosylceramide + N-Acetylneuraminate <=> GM3 + H2O (R03491, EC 3.2.1.18). Catalysed by sialidase-1: PGTDC60_1468.
GA2 => Lactosylceramide. GA2 + H2O <=> Lactosylceramide + N-Acetyl-D-galactosamine (R03492, EC 3.2.1.52). Catalysed by hexosaminidase: nahA.
